Protein translocation > chloroplast > thylakoid membrane SRP insertion system > stromal sorting factor (STIC2)
Durio zibethinus, MapMan bin assignment (PLAZA 5.0)

Identifier: 23.1.7.2
Parent bin: Protein translocation > chloroplast > thylakoid membrane SRP insertion system

Genes assigned to this bin (2):
- Duzib150G0841
- Duzib168G0532
